EMBL GEMs Hydrogenophaga palleronii NBRC 102513: Histidine metabolism
Organism: Hydrogenophaga palleronii NBRC 102513
13 reactions and 16 genes.
The model file names no subsystems; reactions are grouped by the subsystem or pathway that their identifiers have in BiGG, VMH, KEGG or MetaCyc, so a group may be only a fragment of its pathway.

1. Phosphoribosylpyrophosphate synthetase (PRPPS), EC 2.7.6.1
   ATP + Alpha-D-Ribose 5-phosphate <-> AMP + H+ + 5-Phospho-alpha-D-ribose 1-diphosphate  (cytosol)
   Genes: WP_066268025.1

2. ATP phosphoribosyltransferase (ATPPRT), EC 2.4.2.17
   ATP + 5-Phospho-alpha-D-ribose 1-diphosphate -> Diphosphate + 1-(5-Phosphoribosyl)-ATP  (cytosol)
   Genes: WP_066268391.1

3. Phosphoribosyl-ATP pyrophosphatase (PRATPP), EC 3.6.1.31
   H2O + 1-(5-Phosphoribosyl)-ATP -> H+ + Diphosphate + 1-(5-Phosphoribosyl)-AMP  (cytosol)
   Genes: WP_066268377.1

4. Phosphoribosyl-AMP cyclohydrolase (PRAMPC), EC 3.5.4.19
   H2O + 1-(5-Phosphoribosyl)-AMP -> 1-(5-Phosphoribosyl)-5-[(5-phosphoribosylamino)methylideneamino]imidazole-4-carboxamide  (cytosol)
   Genes: WP_066268380.1

5. 1-(5-phosphoribosyl)-5-[(5-phosphoribosylamino)methylideneamino)imidazole-4-carboxamide isomerase (PRMICI), EC 5.3.1.16
   1-(5-Phosphoribosyl)-5-[(5-phosphoribosylamino)methylideneamino]imidazole-4-carboxamide <-> 5-[(5-phospho-1-deoxyribulos-1-ylamino)methylideneamino]-1-(5-phosphoribosyl)imidazole-4-carboxamide  (cytosol)
   Genes: WP_066268384.1

6. Imidazole-glycerol-3-phosphate synthase (IG3PS), EC 4.1.3.-
   L-Glutamine + 5-[(5-phospho-1-deoxyribulos-1-ylamino)methylideneamino]-1-(5-phosphoribosyl)imidazole-4-carboxamide -> 5-Amino-1-(5-Phospho-D-ribosyl)imidazole-4-carboxamide + D-erythro-1-(Imidazol-4-yl)glycerol 3-phosphate + L-Glutamate + H+  (cytosol)
   Genes: WP_066269220.1 or WP_066269222.1 or (WP_066268383.1 and WP_066268386.1) or (WP_066268383.1 and WP_066269220.1)

7. Imidazoleglycerol-phosphate dehydratase (IGPDH), EC 4.2.1.19
   D-erythro-1-(Imidazol-4-yl)glycerol 3-phosphate -> H2O + 3-(Imidazol-4-yl)-2-oxopropyl phosphate  (cytosol)
   Genes: WP_066268389.1

8. Histidinol-phosphate transaminase (HSTPT), EC 2.6.1.9
   L-Glutamate + 3-(Imidazol-4-yl)-2-oxopropyl phosphate -> 2-Oxoglutarate + L-Histidinol phosphate  (cytosol)
   Genes: WP_066268390.1 or WP_066269006.1

9. Histidinol-phosphatase (HISTP), EC 3.1.3.15
   H2O + L-Histidinol phosphate -> L-Histidinol + Phosphate  (cytosol)
   Genes: WP_066272951.1

10. Histidinol dehydrogenase (HISTD), EC 1.1.1.23
   H2O + L-Histidinol + 2 NAD+ -> 3 H+ + L-Histidine + 2 NADH  (cytosol)
   Genes: WP_066268524.1

11. Histidase r (HISDr), EC 4.3.1.3
   L-Histidine -> Ammonium + Urocanate  (cytosol)
   Genes: WP_084360480.1

12. Urocanase (URCN), EC 4.2.1.49
   H2O + Urocanate -> 4-Imidazolone-5-propanoate  (cytosol)

13. Imidazolonepropionase (IZPN), EC 3.5.2.7
   H2O + 4-Imidazolone-5-propanoate -> H+ + N-Formimidoyl-L-glutamate  (cytosol)
   Genes: WP_066270340.1